Organism: Oryza alta
Source: MapMan bin assignment (PLAZA 5.0)

Genes assigned to this bin (4):
GWHGAZTO019289 GWHGAZTO030091 GWHGAZTO070905 GWHGAZTO079769

MapMan bin: Phytohormone action > auxin > conjugation and degradation > indole-3-acetic acid dioxygenase
Identifier: 11.2.3.4
Parent bin: Phytohormone action > auxin > conjugation and degradation
